Organism: Archaeoglobus veneficus SNP6. Proteins placed by automatic annotation (unreviewed entries).

Member: coenzyme F420-1:gamma-L-glutamate ligase (EC 6.3.2.34); coenzyme F420-0:L-glutamate ligase (EC 6.3.2.31). Genes: cofE (Arcve_0767, F2KRL8)
  oxidized coenzyme F420-1 + GTP + L-glutamate = oxidized coenzyme F420-2 + GDP + phosphate + H(+) [RHEA:30523]
  oxidized coenzyme F420-0 + GTP + L-glutamate = oxidized coenzyme F420-1 + GDP + phosphate + H(+) [RHEA:30555]
Member: 2-phospho-L-lactate guanylyltransferase (EC 2.7.7.68). Genes: cofC (Arcve_1619, F2KQ16)
  (2S)-2-phospholactate + GTP + H(+) = (2S)-lactyl-2-diphospho-5'-guanosine + diphosphate [RHEA:63424]
Member: 2-phospho-L-lactate transferase (EC 2.7.8.28). Genes: cofD (Arcve_0317, F2KP43)
  (2S)-lactyl-2-diphospho-5'-guanosine + 7,8-didemethyl-8-hydroxy-5-deazariboflavin = oxidized coenzyme F420-0 + GMP + H(+) [RHEA:63444]
Other members. Genes: Arcve_0764 (F2KRL5)

Pathway: coenzyme F420 biosynthesis (cofactor biosynthesis) in Archaeoglobus veneficus SNP6.
